A KEGG organism pathway
Organism: Dehalogenimonas lykanthroporepellens (Prokaryotes > Bacteria > Chloroflexota > Dehalogenimonas)
The steps and any description are KEGG's general ones. This genome's genes are matched to them by orthology.

Reaction sequence 1
Step 1: Phosphoenolpyruvate + D-Erythrose 4-phosphate => 2-Dehydro-3-deoxy-D-arabino-heptonate 7-phosphate. Phosphoenolpyruvate + D-Erythrose 4-phosphate + H2O <=> 2-Dehydro-3-deoxy-D-arabino-heptonate 7-phosphate + Orthophosphate (R01826, EC 2.5.1.54). Catalysed by 3-deoxy-7-phosphoheptulonate synthase: Dehly_0136, Dehly_0225.
Step 2: 2-Dehydro-3-deoxy-D-arabino-heptonate 7-phosphate => 3-Dehydroquinate. 2-Dehydro-3-deoxy-D-arabino-heptonate 7-phosphate <=> 3-Dehydroquinate + Orthophosphate (R03083, EC 4.2.3.4). Catalysed by 3-dehydroquinate synthase: Dehly_0115, Dehly_0224.
Step 3: 3-Dehydroquinate <=> 3-Dehydroshikimate. 3-Dehydroquinate <=> 3-Dehydroshikimate + H2O (R03084, EC 4.2.1.10). Catalysed by 3-dehydroquinate dehydratase I: Dehly_0223.
Step 4: 3-Dehydroshikimate <=> Shikimate. Shikimate + NADP+ <=> 3-Dehydroshikimate + NADPH + H+ (R02413, EC 1.1.1.25). Catalysed by shikimate dehydrogenase: Dehly_0222.
Step 5: Shikimate => Shikimate 3-phosphate. ATP + Shikimate <=> ADP + Shikimate 3-phosphate (R02412, EC 2.7.1.71). Catalysed by shikimate kinase: Dehly_0221.
Step 6: Shikimate 3-phosphate <=> 5-O-(1-Carboxyvinyl)-3-phosphoshikimate. Phosphoenolpyruvate + Shikimate 3-phosphate <=> Orthophosphate + 5-O-(1-Carboxyvinyl)-3-phosphoshikimate (R03460, EC 2.5.1.19). Catalysed by 3-phosphoshikimate 1-carboxyvinyltransferase: Dehly_0220.
Step 7: 5-O-(1-Carboxyvinyl)-3-phosphoshikimate => Chorismate. 5-O-(1-Carboxyvinyl)-3-phosphoshikimate <=> Chorismate + Orthophosphate (R01714, EC 4.2.3.5). Catalysed by chorismate synthase: Dehly_0219.

Reaction sequence 2
Step 1: Chorismate => Anthranilate. Chorismate + Ammonia <=> Anthranilate + Pyruvate + H2O (R00985, EC 4.1.3.27). Catalysed by anthranilate synthase component I: Dehly_0494; anthranilate synthase component II: Dehly_0495. Alternatively: Chorismate + L-Glutamine <=> Anthranilate + Pyruvate + L-Glutamate (R00986, EC 4.1.3.27). Catalysed by anthranilate synthase component I: Dehly_0494; anthranilate synthase component II: Dehly_0495.
Step 2: Anthranilate <=> N-(5-Phospho-D-ribosyl)anthranilate. N-(5-Phospho-D-ribosyl)anthranilate + Diphosphate <=> Anthranilate + 5-Phospho-alpha-D-ribose 1-diphosphate (R01073, EC 2.4.2.18). Catalysed by anthranilate phosphoribosyltransferase: Dehly_0496.
Step 3: N-(5-Phospho-D-ribosyl)anthranilate <=> 1-(2-Carboxyphenylamino)-1-deoxy-D-ribulose 5-phosphate (R03509, EC 5.3.1.24). Catalysed by phosphoribosylanthranilate isomerase: Dehly_0498.
Step 4: 1-(2-Carboxyphenylamino)-1-deoxy-D-ribulose 5-phosphate <=> Indoleglycerol phosphate. 1-(2-Carboxyphenylamino)-1-deoxy-D-ribulose 5-phosphate <=> Indoleglycerol phosphate + CO2 + H2O (R03508, EC 4.1.1.48). Catalysed by indole-3-glycerol phosphate synthase: Dehly_0497.
Step 5: Indoleglycerol phosphate <=> L-Tryptophan. L-Serine + Indoleglycerol phosphate <=> L-Tryptophan + D-Glyceraldehyde 3-phosphate + H2O (R02722, EC 4.2.1.20). Catalysed by tryptophan synthase alpha chain: Dehly_0500; tryptophan synthase beta chain: Dehly_0499; tryptophan synthase beta chain: Dehly_0648.

Further reactions
- Chorismate <=> Prephenate (R01715, EC 5.4.99.5). Catalysed by chorismate mutase / prephenate dehydratase: Dehly_0218.
- Prephenate => Phenylpyruvate. Prephenate <=> Phenylpyruvate + H2O + CO2 (R01373, EC 4.2.1.51). Catalysed by prephenate dehydratase: Dehly_1488; chorismate mutase / prephenate dehydratase: Dehly_0218.
- Phenylpyruvate <=> L-Phenylalanine. L-Phenylalanine + 2-Oxoglutarate <=> Phenylpyruvate + L-Glutamate (R00694, EC 2.6.1.9). Catalysed by histidinol-phosphate aminotransferase: Dehly_0655.
- 3-(4-Hydroxyphenyl)pyruvate <=> L-Tyrosine. L-Tyrosine + 2-Oxoglutarate <=> 3-(4-Hydroxyphenyl)pyruvate + L-Glutamate (R00734, EC 2.6.1.9). Catalysed by histidinol-phosphate aminotransferase: Dehly_0655.
- L-Arogenate => L-Phenylalanine. L-Arogenate <=> L-Phenylalanine + H2O + CO2 (R00691, EC 4.2.1.51). Catalysed by prephenate dehydratase: Dehly_1488; chorismate mutase / prephenate dehydratase: Dehly_0218.
- Indoleglycerol phosphate <=> Indole. Indoleglycerol phosphate <=> Indole + D-Glyceraldehyde 3-phosphate (R02340, EC 4.2.1.20). Catalysed by tryptophan synthase alpha chain: Dehly_0500; tryptophan synthase beta chain: Dehly_0499; tryptophan synthase beta chain: Dehly_0648.
- Indole => L-Tryptophan. L-Serine + Indole <=> L-Tryptophan + H2O (R00674, EC 4.2.1.20). Catalysed by tryptophan synthase alpha chain: Dehly_0500; tryptophan synthase beta chain: Dehly_0499; tryptophan synthase beta chain: Dehly_0648.

The pathway described above: Phenylalanine, tyrosine and tryptophan biosynthesis - Dehalogenimonas lykanthroporepellens
KEGG pathway dly00400
Class: Metabolism > Amino acid metabolism

Modules complete in this genome
- Shikimate pathway, phosphoenolpyruvate + erythrose-4P => chorismate (M00022)
- Tryptophan biosynthesis, chorismate => tryptophan (M00023)
